L-lysine degradation via saccharopine pathway in Hortaea werneckii EXF-2000

Class: Amino-acid degradation. Proteins placed by automatic annotation (unreviewed entries).

Other members. Genes: BTJ68_01282 (A0A1Z5TRI9), BTJ68_00116 (A0A1Z5TVB4)
